Pathway: Mismatch repair - Phasianus colchicus (Ring-necked pheasant)
KEGG pathway pcoc03430
Organism: Phasianus colchicus (Ring-necked pheasant) (Eukaryotes > Animals > Birds > Galliformes)
Derived from the reference map by orthology, which does not show that the pathway is active here.
Class: Genetic Information Processing > Replication and repair

[Genes]
- SSBP1 (116226823): single-stranded DNA-binding protein, mitochondrial [K03111]
- PMS2 (116237647): mismatch repair endonuclease PMS2 [K10858]
- MLH1 (116227238): DNA mismatch repair protein Mlh1 [K08734]
- MSH6 (116232470): DNA mismatch repair protein Msh6 isoform X1 [K08737]
- MSH2 (116232457): DNA mismatch repair protein Msh2 [K08735]
- MSH3 (116235325): DNA mismatch repair protein Msh3 [K08736]
- MLH3 (116229408): DNA mismatch repair protein Mlh3 isoform X1 [K08739]
- RFC1 (116225858): replication factor C subunit 1 isoform X1 [K10754]
- RFC2 (116228191): replication factor C subunit 2 [K10755]
- RFC4 (116235419): replication factor C subunit 4 [K10755]
- RFC5 (116228341): replication factor C subunit 5 [K10756]
- RFC3 (116244175): replication factor C subunit 3 [K10756]
- PCNA (116238387): proliferating cell nuclear antigen [K04802]
- EXO1 (116228540): exonuclease 1 [K10746; EC 3.1.-.-]
- RPA1 (116228084): replication protein A 70 kDa DNA-binding subunit [K07466]
- RPA2 (116230127): replication protein A 32 kDa subunit [K10739]
- RPA3 (116243300): replication protein A 14 kDa subunit isoform X1 [K10740]
- POLD2 (116231332): DNA polymerase delta subunit 2 [K02328]
- POLD3 (116237117): DNA polymerase delta subunit 3 [K03504]
- POLD4 (116243042): DNA polymerase delta subunit 4 [K03505]
- LIG1 (116239048): DNA ligase 1 [K10747; EC 6.5.1.1, 6.5.1.6, 6.5.1.7]
